Oxidative Phosphorylation in Actinopolyspora mortivallis DSM 44261 HS 1
Subsystem of EMBL GEMs Actinopolyspora mortivallis DSM 44261 HS 1, a genome-scale metabolic model of Actinopolyspora mortivallis DSM 44261 HS 1. It holds 16 reactions and 23 genes.
The model file names no subsystems; reactions are grouped by the subsystem or pathway that their identifiers have in BiGG, VMH, KEGG or MetaCyc, so a group may be only a fragment of its pathway.

- Ubiquinone-8 [cytosol] + D-Glucose [periplasm] + H2O [periplasm] → Ubiquinol-8 [cytosol] + D-Gluconate [periplasm] + H+ [periplasm]. Glucose dehydrogenase (ubiquinone-8 as acceptor) (periplasm), encoded by WP_084792117.1.
- L-Lactate + Ubiquinone-8 → Pyruvate + Ubiquinol-8 in the cytosol. L-Lactate dehydrogenase (ubiquinone) (EC 1.1.2.3), encoded by WP_019854070.1 and WP_019854071.1 and WP_019854072.1.
- H2O + Pyruvate + Ubiquinone-8 → Acetate + CO2 + Ubiquinol-8 in the cytosol. Pyruvate oxidase, encoded by WP_019853398.1.
- L-Lactate + Menaquinone 8 → Menaquinol 8 + Pyruvate in the cytosol. L-Lactate dehydrogenase (menaquinone) (EC 1.1.2.3), encoded by WP_019854070.1 and WP_019854071.1 and WP_019854072.1.
- H+ + Menaquinone 8 + Nicotinamide adenine dinucleotide - reduced → Menaquinol 8 + Nicotinamide adenine dinucleotide in the cytosol. NADH dehydrogenase (menaquinone-8 & 0 protons), encoded by WP_019854242.1 or WP_019854705.1.
- H+ + Nicotinamide adenine dinucleotide - reduced + Ubiquinone-8 → Nicotinamide adenine dinucleotide + Ubiquinol-8 in the cytosol. NADH dehydrogenase (ubiquinone-8 ), encoded by WP_019854705.1.
- 2-Demethylmenaquinone 8 + H+ + Nicotinamide adenine dinucleotide - reduced → 2-Demethylmenaquinol 8 + Nicotinamide adenine dinucleotide in the cytosol. NADH dehydrogenase (demethylmenaquinone-8 & 0 protons), encoded by WP_019854705.1.
- H+ + Nicotinamide adenine dinucleotide phosphate - reduced + Ubiquinone-8 → Nicotinamide adenine dinucleotide phosphate + Ubiquinol-8 in the cytosol. NADPH Quinone Reductase (Ubiquinone-8), encoded by WP_019853746.1.
- H+ + Menaquinone 8 + Nicotinamide adenine dinucleotide phosphate - reduced → Menaquinol 8 + Nicotinamide adenine dinucleotide phosphate in the cytosol. NADPH Quinone Reductase (Menaquinone-8), encoded by WP_019854242.1.
- 2 H+ [cytosol] + Nitrate [cytosol] + Ubiquinol-8 [cytosol] → H2O [cytosol] + Nitrite [cytosol] + Ubiquinone-8 [cytosol] + 2 H+ [extracellular space]. Nitrate reductase (Ubiquinol-8), no gene assigned.
- 5 H+ + 3 Nicotinamide adenine dinucleotide - reduced + Nitrite → 2 H2O + 3 Nicotinamide adenine dinucleotide + Ammonium in the cytosol. Nitrite Reductase (NADH) (EC 1.7.1.4), encoded by WP_019854457.1 and WP_019854458.1 and WP_019855026.1.
- 2 H+ [cytosol] + Nitrate [cytosol] + Ubiquinol-8 [cytosol] → H2O [cytosol] + Nitrite [cytosol] + Ubiquinone-8 [cytosol] + 2 H+ [periplasm]. Nitrate reductase (Ubiquinol-8) (periplasm), no gene assigned.
- H+ + Nicotinamide adenine dinucleotide phosphate - reduced + Ubiquinone → Nicotinamide adenine dinucleotide phosphate + Ubiquinol in the cytosol. QRr, encoded by WP_026449357.1.
- H+ + Nicotinamide adenine dinucleotide phosphate - reduced + Oxidized thioredoxin → Nicotinamide adenine dinucleotide phosphate + Reduced thioredoxin in the cytosol. Thioredoxin reductase (NADPH) (EC 1.8.1.9), encoded by WP_019853144.1 or WP_019854513.1 or WP_019855179.1 or WP_019856145.1.
- 2 H+ [cytosol] + 2 Ferricytochrome c [cytosol] + Ubiquinol [cytosol] → 2 H+ [extracellular space] + 2 Ferrocytochrome c C42H53FeN8O6S2 [cytosol] + Ubiquinone [cytosol]. CYO1a, encoded by WP_019853467.1 and WP_019853468.1 and WP_051099233.1.
- 0.5 O2 + 2 Ferrocytochrome c C42H53FeN8O6S2 → H2O + 2 Ferricytochrome c in the cytosol. CYO1b, encoded by WP_019853366.1 and WP_019853461.1 and WP_019853466.1 and WP_019855150.1.

Genes: WP_019853467.1, WP_019853468.1, WP_051099233.1, WP_019853366.1, WP_019853461.1, WP_019853466.1, WP_019855150.1, WP_084792117.1, WP_019854070.1, WP_019854071.1, WP_019854072.1, WP_019854242.1, WP_019854705.1, WP_019853746.1, WP_019854457.1, WP_019854458.1, WP_019855026.1, WP_019853398.1, WP_026449357.1, WP_019853144.1, WP_019854513.1, WP_019855179.1, WP_019856145.1